Organism: Chitinivorax tropicus. Proteins placed by automatic annotation (unreviewed entries).

Member: diacylglycerol O-acyltransferase (EC 2.3.1.20). Genes: HNQ59_002725 (A0A840MT23)
  an acyl-CoA + a 1,2-diacyl-sn-glycerol = a triacyl-sn-glycerol + CoA [RHEA:10868]

Pathway: triacylglycerol biosynthesis (glycerolipid metabolism) in Chitinivorax tropicus.
